CDP-diacylglycerol biosynthesis in Pseudolactococcus piscium

Class: Phospholipid metabolism. Proteins placed by automatic annotation (unreviewed entries).

Sub-pathway: CDP-diacylglycerol from sn-glycerol 3-phosphate
Step 3 of 3: phosphatidate cytidylyltransferase (EC 2.7.7.41). Genes: RU86_GL000732 (A0A2A5RWE3)
  a 1,2-diacyl-sn-glycero-3-phosphate + CTP + H(+) = a CDP-1,2-diacyl-sn-glycerol + diphosphate [RHEA:16229]
